Organism: Escherichia coli (strain B / BL21-DE3)
Category: Metabolic
Propagated by homology from PW002069

## Description
The salvage of adenine begins with adenine being transporter into the cytosol through a adeP hydrogen symporter. Once in the cytosol adenine is degraded by reacting with a ribose-1-phosphate through an adenosine phosphorylase resulting in the release of a phosphate and adenosine. Adenosine is then deaminated by reacting with water, a hydrogen ion and an adenosine deaminase resulting in the release of an ammonium and a inosine . Inosine then reacts with a phosphate through a inosine phosphorylase resulting in the release of a ribose 1-phosphate and a hypoxanthine. Hypoxanthine reacts with a PRPP through a hypoxanthine phosphoribosyltransferase resulting in the release of a pyrophosphate and a IMP molecule.

## Proteins
Purine nucleoside phosphorylase deoD-type

## Genes in the diagram
ECBD_3968, recC, deoD, gpt

## Compounds and other labels in the diagram
Adenine; Adenosine; Ammonium; Hydrogen Ion; Hypoxanthine; Inosine; Inosinic acid; Phosphate; Phosphoribosyl pyrophosphate; Pyrophosphate; Ribose 1-phosphate; Water

## Reactions among these elements
1. Hypoxanthine + Phosphoribosyl pyrophosphate => Inosinic acid + Pyrophosphate; catalysed by xanthine-guanine phosphoribosyltransferase

Pathway: Adenine and Adenosine Salvage I (PW686064)